CA1P biosynthesis

Organism: Prunus persica
Source: PpersicaCyc enzyme list, placed on PMN pathways by enzyme name (computationally predicted pathway/genome database)

Reactions in order:
1. β-D-fructofuranose 1,6-bisphosphate => hamamelose-2^1,5-bisphosphate (RXNQT-4146)
   no enzyme is linked to this step in the database
2. hamamelose-2^1,5-bisphosphate + 2 H2O => hamamelose + 2 phosphate (RXNQT-4147)
   no enzyme is linked to this step in the database
3. hamamelose => 2-carboxy-D-arabinitol (RXNQT-4148)
   no enzyme is linked to this step in the database
4. H2O + 2-carboxy-D-arabinitol 1-phosphate => phosphate + 2-carboxy-D-arabinitol (EC 3.1.3.63; 2-CARBOXY-D-ARABINITOL-1-PHOSPHATASE-RXN)
   enzyme: 2-carboxy-D-arabinitol-1-phosphatase, encoded by Prupe.6G119800, Prupe.4G046900

Genes (2): Prupe.6G119800, Prupe.4G046900

Identifier: PWYQT-4433
Synonyms: 2-carboxy-D-arabinitol 1-phosphate biosynthesis
Pathway class: Sugar Derivative Biosynthesis

Summary (from the reference record of this pathway):
General Information: 2-carboxy-D-arabinitol 1-phosphate (CA1P) limits photosynthetic CO2 assimilation at low light because it is a potent, naturally occurring inhibitor of Rubisco (ribulose-1,5-bisphosphate carboxylase/oxygenase; see Calvin-Benson-Bassham cycle). Indeed, Rubisco is only active when an essential lysine residue within the large subunit is carbamylated with CO2 followed by coordination of Mg2+ to form a ternary complex at the catalytic site [PMID 11848907]. CA1P is a naturally occurring analogue of the transition-state of the carboxylase reaction. Its tight binding to the active site of carbamylated Rubisco inhibits the enzyme's catalytic activity [PMID 16593807]. CA1P is important in the diurnal regulation of photosynthesis, particularly during periods of low irradiance or darkness. On transition from dark to light, Rubisco activase promotes the release of CA1P from the catalytic site of Rubisco, and free CA1P is rendered noninhibitory by the action of a light-activated CA1P-phosphatase. CA1P has been shown to be synthesized in a variety of plant species including Arabidopsis thaliana [PMID 16668153] but its biosynthetic pathway has only been determined by radiotracer experiments [PMID 16669073, 11917127] and no enzymes of this biosynthetic process have been characterized.
